Mycolicibacterium austroafricanum MYC040

Carbohydrate-active enzymes of this genome, by CAZy family (locus or protein name [GenBank protein]).
Taxonomy ID: 39687
Lineage: cellular organisms; Bacteria; Bacillati; Actinomycetota; Actinomycetes; Mycobacteriales; Mycobacteriaceae; Mycolicibacterium
Glycoside Hydrolases (GH) in 38 proteins; GlycosylTransferases (GT) in 57 proteins; Polysaccharide Lyases (PL) in 1 proteins; Carbohydrate Esterases (CE) in 19 proteins; Carbohydrate-Binding Modules (CBM) in 5 proteins

GH1
  JN085_24725 [QZT62079.1]
GH3
  JN085_01455 [QZT63110.1]
GH5
  JN085_28550 [QZT62749.1]
GH6
  JN085_28745 [QZT62785.1]
GH13
  JN085_10335 (TreY) [QZT64679.1]
  JN085_09230 [QZT64477.1]
  JN085_25580 (TreS) [QZT62226.1]
  JN085_22290 [QZT61657.1]
  JN085_11750 [QZT64926.1]
GH15
  JN085_18825 [QZT61043.1]
GH16
  JN085_16840 [QZT60707.1]
  JN085_25980 [QZT62296.1]
GH18+CBM2+CBM2+GH5
  JN085_13710 [QZT65598.1]
GH38
  JN085_02485 [QZT63289.1]
GH57
  JN085_06860 [QZT64064.1]
GH63
  JN085_00150 [QZT62874.1]
GH64
  JN085_23385 [QZT61849.1]
GH65
  JN085_28340 [QZT65855.1]
  JN085_20265 (OtsB) [QZT61303.1]
GH76
  JN085_16440 [QZT60635.1]
GH77
  JN085_12210 (MalQ) [QZT65010.1]
GH130
  JN085_14710 [QZT60322.1]
GH178
  JN085_28165 [QZT62678.1]
GH183
  JN085_25590 [QZT62228.1]
  JN085_27035 [QZT62484.1]
GHnc
  JN085_00025 [QZT62852.1]
  JN085_04610 [QZT63668.1]
  JN085_21820 [QZT61579.1]
  JN085_19125 [QZT61098.1]
  JN085_21245 [QZT61478.1]
  JN085_23535 [QZT61874.1]
  JN085_19130 [QZT61099.1]
  JN085_17915 [QZT60891.1]
GT1
  JN085_05815 [QZT63885.1]
  JN085_04015 [QZT63572.1]
  JN085_24095 [QZT61976.1]
  JN085_19480 [QZT61163.1]
  JN085_08640 [QZT64380.1]
GT2
  JN085_15265 [QZT60419.1]
  JN085_26020 [QZT62304.1]
  JN085_27665 [QZT65841.1]
  JN085_27805 [QZT62612.1]
  JN085_02730 (MftF) [QZT63332.1]
  JN085_21490 [QZT61518.1]
  JN085_04755 [QZT63693.1]
  JN085_26015 [QZT62303.1]
  JN085_02565 [QZT63303.1]
  JN085_13270 [QZT65197.1]
  JN085_26030 [QZT62306.1]
GT4
  JN085_04615 [QZT63669.1]
  JN085_13945 [QZT65317.1]
  JN085_14720 [QZT60324.1]
  JN085_21885 (GlgA) [QZT61591.1]
  JN085_25970 [QZT62294.1]
  JN085_04595 [QZT63665.1]
  JN085_06855 [QZT64063.1]
  JN085_09315 [QZT65524.1]
  JN085_15005 [QZT60369.1]
  JN085_28175 [QZT65853.1]
  JN085_25940 [QZT62289.1]
  JN085_25935 [QZT62288.1]
  JN085_04470 [QZT65439.1]
  JN085_11615 [QZT65565.1]
  JN085_14770 [QZT60333.1]
  JN085_15630 (MshA) [QZT60487.1]
  JN085_01375 [QZT63097.1]
  JN085_25950 [QZT62291.1]
  JN085_02315 [QZT63259.1]
GT20
  JN085_25650 [QZT62239.1]
GT28
  JN085_13800 (MurG) [QZT65601.1]
GT35
  JN085_02190 [QZT63237.1]
  JN085_22285 (GlgP) [QZT61656.1]
GT39
  JN085_23730 [QZT61909.1]
GT51
  JN085_14645 (Pona2) [QZT60312.1]
  JN085_00080 [QZT62860.1]
  JN085_26845 (Pona2) [QZT62451.1]
GT53
  JN085_27730 [QZT65844.1]
  JN085_27720 [QZT62598.1]
  JN085_27725 [QZT62599.1]
GT81
  JN085_21905 [QZT61594.1]
GT85
  JN085_27715 [QZT65843.1]
GT87
  JN085_13910 [QZT65312.1]
  JN085_22440 [QZT65747.1]
GT89
  JN085_27790 [QZT65846.1]
GT119
  JN085_13805 (FtsW) [QZT65291.1]
  JN085_00450 [QZT62927.1]
GT121
  JN085_25955 [QZT62292.1]
GTnc
  JN085_18780 (fragment) [QZT65688.1]
  JN085_04485 [QZT63653.1]
  JN085_15170 [QZT60401.1]
PL1
  JN085_29070 [QZT62845.1]
CE1
  JN085_27780 [QZT62608.1]
  JN085_05800 [QZT63883.1]
  JN085_28925 [QZT62820.1]
  JN085_11215 [QZT64829.1]
  JN085_11760 [QZT64928.1]
  JN085_02180 [QZT63236.1]
  JN085_27785 [QZT62609.1]
CE4
  JN085_22975 [QZT61777.1]
CE5
  JN085_17150 [QZT60764.1]
  JN085_03345 [QZT63447.1]
  JN085_03350 [QZT63448.1]
  JN085_12885 [QZT65130.1]
  JN085_03355 [QZT63449.1]
  JN085_28515 [QZT62742.1]
  JN085_12015 [QZT64973.1]
  JN085_28565 [QZT62752.1]
CE14
  JN085_23050 (McA) [QZT61789.1]
  JN085_22025 (MshB) [QZT61615.1]
CEnc
  JN085_02650 [QZT63319.1]
CBM48+GH13
  JN085_22295 (GlgB) [QZT61658.1]
  JN085_28235 (GlgX) [QZT62691.1]
  JN085_10330 (TreZ) [QZT64678.1]
  JN085_10340 (GlgX) [QZT64680.1]